Organism: Lactuca sativa
Source: MapMan bin assignment (PLAZA 5.0)

Alpha (6):
Lsat_1_v5_gn_2_87580, Lsat_1_v5_gn_3_51421, Lsat_1_v5_gn_4_51500, Lsat_1_v5_gn_6_112060, Lsat_1_v5_gn_8_29040, Lsat_1_v5_gn_8_54140

Beta (7):
Lsat_1_v5_gn_3_15861, Lsat_1_v5_gn_5_1760, Lsat_1_v5_gn_5_50601, Lsat_1_v5_gn_5_50720, Lsat_1_v5_gn_6_67781, Lsat_1_v5_gn_7_4601, Lsat_1_v5_gn_8_129860

MapMan bin: Carbohydrate metabolism > starch metabolism > degradation > hydrolysis and phosphorolysis > amylase activities
Identifier: 3.2.3.3.1
Parent bin: Carbohydrate metabolism > starch metabolism > degradation > hydrolysis and phosphorolysis
Child terms with annotated genes: Carbohydrate metabolism > starch metabolism > degradation > hydrolysis and phosphorolysis > amylase activities > alpha amylase (6); Carbohydrate metabolism > starch metabolism > degradation > hydrolysis and phosphorolysis > amylase activities > beta amylase (7)
